A KEGG organism pathway
Organism: Acidipropionibacterium virtanenii (Prokaryotes > Bacteria > Actinomycetota > Acidipropionibacterium)
Projected from a reference pathway through KEGG orthologs, so not all of it need apply to this organism.

[Reaction sequence 1]
Step 1: D-Glyceraldehyde 3-phosphate + Pyruvate <=> 1-Deoxy-D-xylulose 5-phosphate. Pyruvate + D-Glyceraldehyde 3-phosphate <=> 1-Deoxy-D-xylulose 5-phosphate + CO2 (R05636, EC 2.2.1.7). Catalysed by 1-deoxy-D-xylulose-5-phosphate synthase: dxs (JS278_01765).
Step 2: 1-Deoxy-D-xylulose 5-phosphate => 2-C-Methyl-D-erythritol 4-phosphate. 2-C-Methyl-D-erythritol 4-phosphate + NADP+ <=> 1-Deoxy-D-xylulose 5-phosphate + NADPH + H+ (R05688, EC 1.1.1.267). Catalysed by 1-deoxy-D-xylulose-5-phosphate reductoisomerase: dxr (JS278_01259).
Step 3: 2-C-Methyl-D-erythritol 4-phosphate => 4-(Cytidine 5'-diphospho)-2-C-methyl-D-erythritol. 2-C-Methyl-D-erythritol 4-phosphate + CTP <=> 4-(Cytidine 5'-diphospho)-2-C-methyl-D-erythritol + Diphosphate (R05633, EC 2.7.7.60). Catalysed by 2-C-methyl-D-erythritol 4-phosphate cytidylyltransferase: ispD (JS278_02496).
Step 4: 4-(Cytidine 5'-diphospho)-2-C-methyl-D-erythritol => 2-Phospho-4-(cytidine 5'-diphospho)-2-C-methyl-D-erythritol. 4-(Cytidine 5'-diphospho)-2-C-methyl-D-erythritol + ATP <=> 2-Phospho-4-(cytidine 5'-diphospho)-2-C-methyl-D-erythritol + ADP (R05634, EC 2.7.1.148). Catalysed by 4-diphosphocytidyl-2-C-methyl-D-erythritol kinase: ispE (JS278_02333).
Step 5: 2-Phospho-4-(cytidine 5'-diphospho)-2-C-methyl-D-erythritol => 2-C-Methyl-D-erythritol 2,4-cyclodiphosphate. 2-Phospho-4-(cytidine 5'-diphospho)-2-C-methyl-D-erythritol <=> 2-C-Methyl-D-erythritol 2,4-cyclodiphosphate + CMP (R05637, EC 4.6.1.12). Catalysed by 2-C-methyl-D-erythritol 2,4-cyclodiphosphate synthase: ispF (JS278_02495).
Step 6: 2-C-Methyl-D-erythritol 2,4-cyclodiphosphate => 1-Hydroxy-2-methyl-2-butenyl 4-diphosphate. 2-C-Methyl-D-erythritol 2,4-cyclodiphosphate + 2 Reduced ferredoxin <=> 1-Hydroxy-2-methyl-2-butenyl 4-diphosphate + H2O + 2 Oxidized ferredoxin (R08689, EC 1.17.7.1). Catalysed by (E)-4-hydroxy-3-methylbut-2-enyl-diphosphate synthase: ispG (JS278_01294). Alternatively: 1-Hydroxy-2-methyl-2-butenyl 4-diphosphate + H2O + Oxidized flavodoxin <=> 2-C-Methyl-D-erythritol 2,4-cyclodiphosphate + Reduced flavodoxin (R10859, EC 1.17.7.3). Catalysed by (E)-4-hydroxy-3-methylbut-2-enyl-diphosphate synthase: ispG.
Step 7: 1-Hydroxy-2-methyl-2-butenyl 4-diphosphate => Isopentenyl diphosphate. 1-Hydroxy-2-methyl-2-butenyl 4-diphosphate + 2 Reduced ferredoxin + 2 H+ <=> Isopentenyl diphosphate + 2 Oxidized ferredoxin + H2O (R05884, EC 1.17.7.4). Catalysed by 4-hydroxy-3-methylbut-2-en-1-yl diphosphate reductase: ispH1 (JS278_02265).
Step 8: Isopentenyl diphosphate <=> Dimethylallyl diphosphate (R01123, EC 5.3.3.2). Catalysed by isopentenyl-diphosphate Delta-isomerase: idi (JS278_00314), fni (JS278_00854).

[Reaction sequence 2]
Step 1: Dimethylallyl diphosphate + Isopentenyl diphosphate => Geranyl diphosphate. Dimethylallyl diphosphate + Isopentenyl diphosphate <=> Diphosphate + Geranyl diphosphate (R01658, EC 2.5.1.1). Catalysed by geranylgeranyl diphosphate synthase, type I: JS278_02068.
Step 2: Geranyl diphosphate + Isopentenyl diphosphate => trans,trans-Farnesyl diphosphate. Geranyl diphosphate + Isopentenyl diphosphate <=> Diphosphate + trans,trans-Farnesyl diphosphate (R02003, EC 2.5.1.10). Catalysed by geranylgeranyl diphosphate synthase, type I: JS278_02068.
Step 3: trans,trans-Farnesyl diphosphate + Isopentenyl diphosphate => Geranylgeranyl diphosphate. trans,trans-Farnesyl diphosphate + Isopentenyl diphosphate <=> Diphosphate + Geranylgeranyl diphosphate (R02061, EC 2.5.1.29). Catalysed by geranylgeranyl diphosphate synthase, type I: JS278_02068.

[Reaction sequence 3 (genes listed for only part of it)]
Step 1: Acetyl-CoA <=> Acetoacetyl-CoA. Reaction R00238. No gene is listed for this step.
Step 2: Acetoacetyl-CoA + Acetyl-CoA => (S)-3-Hydroxy-3-methylglutaryl-CoA. Reaction R01978. No gene is listed for this step.
Step 3: (S)-3-Hydroxy-3-methylglutaryl-CoA => (R)-Mevalonate. Reaction R02082. No gene is listed for this step.
Step 4: (R)-Mevalonate => (R)-5-Phosphomevalonate. ATP + (R)-Mevalonate <=> ADP + (R)-5-Phosphomevalonate (R02245, EC 2.7.1.36). Catalysed by mevalonate kinase: galK_2 (JS278_00857).
Step 5: (R)-5-Phosphomevalonate => (R)-5-Diphosphomevalonate. ATP + (R)-5-Phosphomevalonate <=> ADP + (R)-5-Diphosphomevalonate (R03245, EC 2.7.4.2). Catalysed by phosphomevalonate kinase: JS278_00855.
Step 6: (R)-5-Diphosphomevalonate => Isopentenyl diphosphate. ATP + (R)-5-Diphosphomevalonate <=> ADP + Orthophosphate + Isopentenyl diphosphate + CO2 (R01121, EC 4.1.1.33). Catalysed by diphosphomevalonate decarboxylase: JS278_00856.
Step 7: Isopentenyl diphosphate <=> Dimethylallyl diphosphate. Reaction R01123 (idi, fni), as in step 8 of reaction sequence 1.

[Further reactions]
Geranyl diphosphate + Isopentenyl diphosphate => 2-cis,6-trans-Farnesyl diphosphate. Geranyl diphosphate + Isopentenyl diphosphate <=> 2-cis,6-trans-Farnesyl diphosphate + Diphosphate (R08528, EC 2.5.1.68). Catalysed by short-chain Z-isoprenyl diphosphate synthase: JS278_02271.
1-Hydroxy-2-methyl-2-butenyl 4-diphosphate => Dimethylallyl diphosphate. Dimethylallyl diphosphate + 2 Oxidized ferredoxin + H2O <=> 1-Hydroxy-2-methyl-2-butenyl 4-diphosphate + 2 Reduced ferredoxin + 2 H+ (R08210, EC 1.17.7.4). Catalysed by 4-hydroxy-3-methylbut-2-en-1-yl diphosphate reductase: ispH1.

This pathway is Terpenoid backbone biosynthesis - Acidipropionibacterium virtanenii.
KEGG pathway acij00900
Class: Metabolism > Metabolism of terpenoids and polyketides

[Modules complete in this genome]
C10-C20 isoprenoid biosynthesis, bacteria (M00364)
C10-C20 isoprenoid biosynthesis, archaea (M00365)
C5 isoprenoid biosynthesis, non-mevalonate pathway (M00096)
